Organism: Acer truncatum
Source: MapMan bin assignment (PLAZA 5.0)

Component PnsB1/NDF1 (1):
Atru.chr10.2412

Component PnsB2/NDF2 (1):
Atru.chr2.1363

Component PnsB3/NDF4 (1):
Atru.chr1.3469

Component PnsB4/NDF6 (1):
Atru.chr9.195

MapMan bin: Photosynthesis > photophosphorylation > chlororespiration > NADH dehydrogenase-like (NDH) complex > subcomplex B
Identifier: 1.1.8.1.3
Parent bin: Photosynthesis > photophosphorylation > chlororespiration > NADH dehydrogenase-like (NDH) complex
Child terms with annotated genes: Photosynthesis > photophosphorylation > chlororespiration > NADH dehydrogenase-like (NDH) complex > subcomplex B > component PnsB1/NDF1 (1); Photosynthesis > photophosphorylation > chlororespiration > NADH dehydrogenase-like (NDH) complex > subcomplex B > component PnsB2/NDF2 (1); Photosynthesis > photophosphorylation > chlororespiration > NADH dehydrogenase-like (NDH) complex > subcomplex B > component PnsB3/NDF4 (1); Photosynthesis > photophosphorylation > chlororespiration > NADH dehydrogenase-like (NDH) complex > subcomplex B > component PnsB4/NDF6 (1)
